Pathway: Vitamin B6 metabolism - Humulus lupulus (common hop)
KEGG pathway hlp00750
Organism: Humulus lupulus (common hop) (Eukaryotes > Plants > Eudicots > Hemp family)
Projected from a reference pathway through KEGG orthologs, so not all of it need apply to this organism.
Only part of this genome's gene assignments is listed here.
Class: Metabolism > Metabolism of cofactors and vitamins

Reactions
* 2-Oxo-3-hydroxy-4-phosphobutanoate <=> O-Phospho-4-hydroxy-L-threonine. O-Phospho-4-hydroxy-L-threonine + 2-Oxoglutarate <=> 2-Oxo-3-hydroxy-4-phosphobutanoate + L-Glutamate (R05085, EC 2.6.1.52). Catalysed by phosphoserine aminotransferase: 133812928.
* D-Ribose 5-phosphate + D-Glyceraldehyde 3-phosphate + L-Glutamine => Pyridoxal phosphate. D-Ribose 5-phosphate + D-Glyceraldehyde 3-phosphate + L-Glutamine <=> Pyridoxal phosphate + L-Glutamate + 3 H2O + Orthophosphate (R10089, EC 4.3.3.6). Catalysed by pyridoxal 5'-phosphate synthase pdxT subunit: 133788556.
* O-Phospho-4-hydroxy-L-threonine => 4-Hydroxy-L-threonine. O-Phospho-4-hydroxy-L-threonine + H2O <=> 4-Hydroxy-L-threonine + Orthophosphate (R05086, EC 4.2.3.1). Catalysed by threonine synthase: 133797261.
* Pyridoxine <=> Pyridoxal. Pyridoxine + NADP+ <=> Pyridoxal + NADPH + H+ (R01708, EC 1.1.1.65). Catalysed by pyridoxine 4-dehydrogenase: 133834414.
* Pyridoxal => Pyridoxal phosphate. ATP + Pyridoxal <=> ADP + Pyridoxal phosphate (R00174, EC 2.7.1.35). Catalysed by pyridoxine kinase: 133818612.
* Pyridoxal phosphate => Pyridoxal. Pyridoxal phosphate + H2O <=> Pyridoxal + Orthophosphate (R00173, EC 3.1.3.74). Catalysed by pyridoxal phosphate phosphatase PHOSPHO2: 133794440.
* Pyridoxine => Pyridoxine phosphate. ATP + Pyridoxine <=> ADP + Pyridoxine phosphate (R01909, EC 2.7.1.35). Catalysed by pyridoxine kinase: 133818612.
* Pyridoxine phosphate => Pyridoxine. Pyridoxine + Orthophosphate <=> Pyridoxine phosphate + H2O (R01911, EC 3.1.3.74). Catalysed by pyridoxal phosphate phosphatase PHOSPHO2: 133794440.
* Pyridoxamine => Pyridoxamine phosphate. ATP + Pyridoxamine <=> ADP + Pyridoxamine phosphate (R02493, EC 2.7.1.35). Catalysed by pyridoxine kinase: 133818612.
* Pyridoxamine phosphate => Pyridoxamine. Pyridoxamine + Orthophosphate <=> Pyridoxamine phosphate + H2O (R02494, EC 3.1.3.74). Catalysed by pyridoxal phosphate phosphatase PHOSPHO2: 133794440.
